Pathway: Lipoic acid metabolism - Cupriavidus pinatubonensis JMP134
KEGG pathway reu00785
Organism: Cupriavidus pinatubonensis JMP134 (Prokaryotes > Bacteria > Betaproteobacteria > Cupriavidus)
Genes are placed on KEGG's reference pathway by orthology. The organism may not use every step.
Class: Metabolism > Metabolism of cofactors and vitamins

Pyruvate oxidation, pyruvate => acetyl-CoA (module M00307, complete in this genome)
Step 1: Pyruvate + Thiamin diphosphate => 2-(alpha-Hydroxyethyl)thiamine diphosphate. Pyruvate + Thiamin diphosphate <=> 2-(alpha-Hydroxyethyl)thiamine diphosphate + CO2 (R00014, EC 1.2.4.1). Catalysed by pyruvate dehydrogenase E1 component: Reut_A1303, Reut_B4683.
Step 2: 2-(alpha-Hydroxyethyl)thiamine diphosphate + Enzyme N6-(lipoyl)lysine <=> [Dihydrolipoyllysine-residue acetyltransferase] S-acetyldihydrolipoyllysine + Thiamin diphosphate (R03270, EC 1.2.4.1). Catalysed by pyruvate dehydrogenase E1 component: Reut_A1303, Reut_B4683.
Step 3: [Dihydrolipoyllysine-residue acetyltransferase] S-acetyldihydrolipoyllysine => Acetyl-CoA + Enzyme N6-(dihydrolipoyl)lysine. Acetyl-CoA + Enzyme N6-(dihydrolipoyl)lysine <=> CoA + [Dihydrolipoyllysine-residue acetyltransferase] S-acetyldihydrolipoyllysine (R02569, EC 2.3.1.12). Catalysed by pyruvate dehydrogenase E2 component (dihydrolipoyllysine-residue acetyltransferase): Reut_A1304, Reut_B5552.
- Alternative to steps 1-3: Pyruvate => Acetyl-CoA. Pyruvate + CoA + NAD+ <=> Acetyl-CoA + CO2 + NADH + H+ (R00209, EC 1.2.1.104). Catalysed by pyruvate dehydrogenase E1 component: Reut_A1303, Reut_B4683; dihydrolipoyl dehydrogenase: Reut_A1306, Reut_A2045, Reut_B4451; pyruvate dehydrogenase E2 component (dihydrolipoyllysine-residue acetyltransferase): Reut_A1304, Reut_B5552.
Step 4: Enzyme N6-(dihydrolipoyl)lysine <=> Enzyme N6-(lipoyl)lysine. Enzyme N6-(dihydrolipoyl)lysine + NAD+ <=> Enzyme N6-(lipoyl)lysine + NADH + H+ (R07618, EC 1.8.1.4). Catalysed by dihydrolipoyl dehydrogenase: Reut_A1306, Reut_A2045, Reut_B4451.

Lipoic acid biosynthesis, plants and bacteria, octanoyl-ACP => dihydrolipoyl-E2/H (module M00881, complete in this genome)
Step 1: Octanoyl-[acp] => [Lipoyl-carrier protein E2]-N6-octanoyl-L-lysine. Octanoyl-[acp] + Lipoyl-carrier protein E2 <=> [Lipoyl-carrier protein E2]-N6-octanoyl-L-lysine + Acyl-carrier protein (R12427, EC 2.3.1.181). Catalysed by lipoyl(octanoyl) transferase: Reut_A0085.
Step 2: [Lipoyl-carrier protein E2]-N6-octanoyl-L-lysine => Enzyme N6-(dihydrolipoyl)lysine. [Lipoyl-carrier protein E2]-N6-octanoyl-L-lysine + [Fe-S] cluster scaffold protein carrying a [4Fe-4S]2+ cluster + 2 S-Adenosyl-L-methionine + 2 Reduced [2Fe-2S] ferredoxin + 8 H+ <=> Enzyme N6-(dihydrolipoyl)lysine + [Fe-S] cluster scaffold protein + 2 Hydrogen sulfide + 4 Fe2+ + 2 L-Methionine + 2 5'-Deoxyadenosine + 2 Oxidized [2Fe-2S] ferredoxin (R12423, EC 2.8.1.8). Catalysed by lipoyl synthase: Reut_A0086.
Step 3: From the substrate of step 1: Octanoyl-[acp] => [Glycine cleavage system H]-N6-octanoyl-L-lysine. Octanoyl-[acp] + Glycine cleavage system H <=> [Glycine cleavage system H]-N6-octanoyl-L-lysine + Acyl-carrier protein (R12428, EC 2.3.1.181). Catalysed by lipoyl(octanoyl) transferase: Reut_A0085.
Step 4: [Glycine cleavage system H]-N6-octanoyl-L-lysine => Dihydrolipoylprotein. [Glycine cleavage system H]-N6-octanoyl-L-lysine + [Fe-S] cluster scaffold protein carrying a [4Fe-4S]2+ cluster + 2 S-Adenosyl-L-methionine + 2 Reduced [2Fe-2S] ferredoxin + 8 H+ <=> Dihydrolipoylprotein + [Fe-S] cluster scaffold protein + 2 Hydrogen sulfide + 4 Fe2+ + 2 L-Methionine + 2 5'-Deoxyadenosine + 2 Oxidized [2Fe-2S] ferredoxin (R12424, EC 2.8.1.8). Catalysed by lipoyl synthase: Reut_A0086.

Glycine cleavage system (module M00621, complete in this genome)
Step 1: Glycine + Lipoylprotein <=> [Protein]-S8-aminomethyldihydrolipoyllysine + CO2 (R03425, EC 1.4.4.2). Catalysed by glycine cleavage system P protein (glycine dehydrogenase): Reut_A3331.
Step 2: [Protein]-S8-aminomethyldihydrolipoyllysine + Tetrahydrofolate <=> Dihydrolipoylprotein + 5,10-Methylenetetrahydrofolate + Ammonia (R04125, EC 2.1.2.10). Catalysed by glycine cleavage system T protein (aminomethyltransferase): Reut_A3329, Reut_B4806.
Step 3: Dihydrolipoylprotein <=> Lipoylprotein. Dihydrolipoylprotein + NAD+ <=> Lipoylprotein + NADH + H+ (R03815, EC 1.8.1.4). Catalysed by dihydrolipoyl dehydrogenase: Reut_A1306, Reut_A2045, Reut_B4451.
Step 4: From the substrate of step 2: Glycine + Tetrahydrofolate => Ammonia + 5,10-Methylenetetrahydrofolate. Glycine + Tetrahydrofolate + NAD+ <=> 5,10-Methylenetetrahydrofolate + Ammonia + CO2 + NADH + H+ (R01221, EC 1.4.1.27). Catalysed by glycine cleavage system P protein (glycine dehydrogenase): Reut_A3331; dihydrolipoyl dehydrogenase: Reut_A1306, Reut_A2045, Reut_B4451; glycine cleavage system T protein (aminomethyltransferase): Reut_A3329, Reut_B4806; glycine cleavage system H protein: Reut_A3330.

Further reactions
- Links Enzyme N6-(dihydrolipoyl)lysine + 2-Methylpropanoyl-CoA and [Dihydrolipoyllysine-residue (2-methylpropanoyl)transferase] S-(2-methylpropanoyl)dihydrolipoyllysine. 2-Methylpropanoyl-CoA + Enzyme N6-(dihydrolipoyl)lysine <=> CoA + [Dihydrolipoyllysine-residue (2-methylpropanoyl)transferase] S-(2-methylpropanoyl)dihydrolipoyllysine (R02662, EC 2.3.1.168). Catalysed by 2-oxoisovalerate dehydrogenase E2 component (dihydrolipoyl transacylase): Reut_B4978.
- Links Enzyme N6-(dihydrolipoyl)lysine + (S)-2-Methylbutanoyl-CoA and [Dihydrolipoyllysine-residue (2-methylpropanoyl)transferase] S-(2-methylbutanoyl)dihydrolipoyllysine. (S)-2-Methylbutanoyl-CoA + Enzyme N6-(dihydrolipoyl)lysine <=> CoA + [Dihydrolipoyllysine-residue (2-methylpropanoyl)transferase] S-(2-methylbutanoyl)dihydrolipoyllysine (R03174, EC 2.3.1.168). Catalysed by 2-oxoisovalerate dehydrogenase E2 component (dihydrolipoyl transacylase): Reut_B4978.
- Links Enzyme N6-(dihydrolipoyl)lysine + 3-Methylbutanoyl-CoA and [Dihydrolipoyllysine-residue (2-methylpropanoyl)transferase] S-(3-methylbutanoyl)dihydrolipoyllysine. 3-Methylbutanoyl-CoA + Enzyme N6-(dihydrolipoyl)lysine <=> CoA + [Dihydrolipoyllysine-residue (2-methylpropanoyl)transferase] S-(3-methylbutanoyl)dihydrolipoyllysine (R04097, EC 2.3.1.168). Catalysed by 2-oxoisovalerate dehydrogenase E2 component (dihydrolipoyl transacylase): Reut_B4978.
- 2-Oxoglutarate + Thiamin diphosphate => 3-Carboxy-1-hydroxypropyl-ThPP. 2-Oxoglutarate + Thiamin diphosphate <=> 3-Carboxy-1-hydroxypropyl-ThPP + CO2 (R00621, EC 1.2.4.2). Catalysed by 2-oxoglutarate dehydrogenase E1 component: Reut_A2047, Reut_B4481.
- 3-Carboxy-1-hydroxypropyl-ThPP + Enzyme N6-(lipoyl)lysine <=> [Dihydrolipoyllysine-residue succinyltransferase] S-succinyldihydrolipoyllysine + Thiamin diphosphate (R03316, EC 1.2.4.2). Catalysed by 2-oxoglutarate dehydrogenase E1 component: Reut_A2047, Reut_B4481.
- Links Thiamin diphosphate + 3-Methyl-2-oxobutanoic acid and 2-Methyl-1-hydroxypropyl-ThPP. 3-Methyl-2-oxobutanoic acid + Thiamin diphosphate <=> 2-Methyl-1-hydroxypropyl-ThPP + CO2 (R07599, EC 1.2.4.4). Catalysed by 2-oxoisovalerate dehydrogenase E1 component subunit alpha: Reut_B4976; 2-oxoisovalerate dehydrogenase E1 component subunit beta: Reut_B4977.
- Links 2-Methyl-1-hydroxypropyl-ThPP + Enzyme N6-(lipoyl)lysine and Thiamin diphosphate + [Dihydrolipoyllysine-residue (2-methylpropanoyl)transferase] S-(2-methylpropanoyl)dihydrolipoyllysine. 2-Methyl-1-hydroxypropyl-ThPP + Enzyme N6-(lipoyl)lysine <=> [Dihydrolipoyllysine-residue (2-methylpropanoyl)transferase] S-(2-methylpropanoyl)dihydrolipoyllysine + Thiamin diphosphate (R07600, EC 1.2.4.4). Catalysed by 2-oxoisovalerate dehydrogenase E1 component subunit alpha: Reut_B4976; 2-oxoisovalerate dehydrogenase E1 component subunit beta: Reut_B4977.
- Links Thiamin diphosphate + 4-Methyl-2-oxopentanoate and 3-Methyl-1-hydroxybutyl-ThPP. 4-Methyl-2-oxopentanoate + Thiamin diphosphate <=> 3-Methyl-1-hydroxybutyl-ThPP + CO2 (R07601, EC 1.2.4.4). Catalysed by 2-oxoisovalerate dehydrogenase E1 component subunit alpha: Reut_B4976; 2-oxoisovalerate dehydrogenase E1 component subunit beta: Reut_B4977.
- Links 3-Methyl-1-hydroxybutyl-ThPP + Enzyme N6-(lipoyl)lysine and Thiamin diphosphate + [Dihydrolipoyllysine-residue (2-methylpropanoyl)transferase] S-(3-methylbutanoyl)dihydrolipoyllysine. 3-Methyl-1-hydroxybutyl-ThPP + Enzyme N6-(lipoyl)lysine <=> [Dihydrolipoyllysine-residue (2-methylpropanoyl)transferase] S-(3-methylbutanoyl)dihydrolipoyllysine + Thiamin diphosphate (R07602, EC 1.2.4.4). Catalysed by 2-oxoisovalerate dehydrogenase E1 component subunit alpha: Reut_B4976; 2-oxoisovalerate dehydrogenase E1 component subunit beta: Reut_B4977.
- Links Thiamin diphosphate + (S)-3-Methyl-2-oxopentanoic acid and 2-Methyl-1-hydroxybutyl-ThPP. (S)-3-Methyl-2-oxopentanoic acid + Thiamin diphosphate <=> 2-Methyl-1-hydroxybutyl-ThPP + CO2 (R07603, EC 1.2.4.4). Catalysed by 2-oxoisovalerate dehydrogenase E1 component subunit alpha: Reut_B4976; 2-oxoisovalerate dehydrogenase E1 component subunit beta: Reut_B4977.
- Links 2-Methyl-1-hydroxybutyl-ThPP + Enzyme N6-(lipoyl)lysine and Thiamin diphosphate + [Dihydrolipoyllysine-residue (2-methylpropanoyl)transferase] S-(2-methylbutanoyl)dihydrolipoyllysine. 2-Methyl-1-hydroxybutyl-ThPP + Enzyme N6-(lipoyl)lysine <=> [Dihydrolipoyllysine-residue (2-methylpropanoyl)transferase] S-(2-methylbutanoyl)dihydrolipoyllysine + Thiamin diphosphate (R07604, EC 1.2.4.4). Catalysed by 2-oxoisovalerate dehydrogenase E1 component subunit alpha: Reut_B4976; 2-oxoisovalerate dehydrogenase E1 component subunit beta: Reut_B4977.
- [Dihydrolipoyllysine-residue succinyltransferase] S-glutaryldihydrolipoyllysine => Enzyme N6-(dihydrolipoyl)lysine + Glutaryl-CoA. Glutaryl-CoA + Enzyme N6-(dihydrolipoyl)lysine <=> CoA + [Dihydrolipoyllysine-residue succinyltransferase] S-glutaryldihydrolipoyllysine (R02571, EC 2.3.1.61). Catalysed by 2-oxoglutarate dehydrogenase E2 component (dihydrolipoamide succinyltransferase): Reut_A2046.
- [Dihydrolipoyllysine-residue succinyltransferase] S-succinyldihydrolipoyllysine => Succinyl-CoA + Enzyme N6-(dihydrolipoyl)lysine. Succinyl-CoA + Enzyme N6-(dihydrolipoyl)lysine <=> CoA + [Dihydrolipoyllysine-residue succinyltransferase] S-succinyldihydrolipoyllysine (R02570, EC 2.3.1.61). Catalysed by 2-oxoglutarate dehydrogenase E2 component (dihydrolipoamide succinyltransferase): Reut_A2046.

Modules complete in this genome
- Glycine cleavage system (M00621)
- Pyruvate oxidation, pyruvate => acetyl-CoA (M00307)
- Lipoic acid biosynthesis, plants and bacteria, octanoyl-ACP => dihydrolipoyl-E2/H (M00881)
